A KEGG organism pathway
Organism: Roseateles sp. DAIF2 (Prokaryotes > Bacteria > Betaproteobacteria > Roseateles)
Projected from a reference pathway through KEGG orthologs, so not all of it need apply to this organism.

Reactions
* L-Aspartate => 4-Phospho-L-aspartate. ATP + L-Aspartate <=> ADP + 4-Phospho-L-aspartate (R00480, EC 2.7.2.4). Catalysed by aspartate kinase: G8A07_10545.
* Sulfate => Adenylyl sulfate. ATP + Sulfate <=> Diphosphate + Adenylyl sulfate (R00529, EC 2.7.7.4). Catalysed by sulfate adenylyltransferase subunit 1: G8A07_07660; sulfate adenylyltransferase subunit 2: cysD (G8A07_07665).
* Pyruvate + L-Aspartate 4-semialdehyde => (2S,4S)-4-Hydroxy-2,3,4,5-tetrahydrodipicolinate. L-Aspartate 4-semialdehyde + Pyruvate <=> (2S,4S)-4-Hydroxy-2,3,4,5-tetrahydrodipicolinate + H2O (R10147, EC 4.3.3.7). Catalysed by 4-hydroxy-tetrahydrodipicolinate synthase: G8A07_16810, dapA (G8A07_18865).
* (2S,4S)-4-Hydroxy-2,3,4,5-tetrahydrodipicolinate => 2,3,4,5-Tetrahydrodipicolinate. 2,3,4,5-Tetrahydrodipicolinate + NAD+ + H2O <=> (2S,4S)-4-Hydroxy-2,3,4,5-tetrahydrodipicolinate + NADH + H+ (R04198, EC 1.17.1.8). Catalysed by 4-hydroxy-tetrahydrodipicolinate reductase: dapB (G8A07_27000).
* (2S,4S)-4-Hydroxy-2,3,4,5-tetrahydrodipicolinate => 2,3,4,5-Tetrahydrodipicolinate. 2,3,4,5-Tetrahydrodipicolinate + NADP+ + H2O <=> (2S,4S)-4-Hydroxy-2,3,4,5-tetrahydrodipicolinate + NADPH + H+ (R04199, EC 1.17.1.8). Catalysed by 4-hydroxy-tetrahydrodipicolinate reductase: dapB.
* (S)-4-Hydroxymandelate => 4-Hydroxyphenylglyoxylate. (S)-4-Hydroxymandelate + Oxygen <=> 4-Hydroxyphenylglyoxylate + Hydrogen peroxide (R06633, EC 1.1.3.46). Catalysed by 4-hydroxymandelate oxidase: G8A07_26140.

Other genes on the map
* asd (G8A07_13185): aspartate-semialdehyde dehydrogenase [K00133; EC 1.2.1.11]

This pathway is Monobactam biosynthesis - Roseateles sp. DAIF2.
KEGG pathway kia00261
Class: Metabolism > Biosynthesis of other secondary metabolites
